Organism: Pseudescherichia vulneris NBRC 102420. Proteins placed by automatic annotation (unreviewed entries).

Sub-pathway: glycerone phosphate from L-rhamnose
Step 1 of 3: L-rhamnose isomerase (EC 5.3.1.14). Genes: rhaA (EV102420_25_00400, A0A090V729)
  L-rhamnopyranose = L-rhamnulose [RHEA:23160]
Step 2 of 3: rhamnulokinase (EC 2.7.1.5). Genes: rhaB (EV102420_25_00410, A0A090V9F8)
  L-rhamnulose + ATP = L-rhamnulose 1-phosphate + ADP + H(+) [RHEA:20117]
Step 3 of 3: rhamnulose-1-phosphate aldolase (EC 4.1.2.19). Genes: rhaD (EV102420_25_00390, A0A090VXH8)
  L-rhamnulose 1-phosphate = (S)-lactaldehyde + dihydroxyacetone phosphate [RHEA:19689]

Pathway: L-rhamnose degradation (carbohydrate degradation) in Pseudescherichia vulneris NBRC 102420.
